Efferocytosis - Pectobacterium actinidiae
KEGG pathway pacb04148
Organism: Pectobacterium actinidiae (Prokaryotes > Bacteria > Enterobacteria > Pectobacterium)
Genes are placed on KEGG's reference pathway by orthology. The organism may not use every step.
Class: Cellular Processes > Transport and catabolism

## Genes
* M9782_12850: arginase family protein [K01476; EC 3.5.3.1]
* M9782_07000: ornithine decarboxylase [K01581; EC 4.1.1.17]
